Organism: Chlamydomonas reinhardtii
Source: MapMan bin assignment (MapMan 3, JGI v5.5)

Genes assigned to this bin (3):
- CHLRE_07g342250v5 (uncharacterized protein)
- CHLRE_01g001750v5 (uncharacterized protein)
- CHLRE_06g261650v5 (uncharacterized protein)

MapMan bin: protein > folding > prefoldin and trigger factor;protein > folding
Parent bin: protein > folding > prefoldin and trigger factor;protein
